EMBL GEMs Marinibacterium profundimaris 22II1 22F33: Reactions with no subsystem
Organism: Marinibacterium profundimaris 22II1 22F33
19 reactions and 16 genes.

1. Alcohol dehydrogenase (propanol), EC 1.1.1.202
   Nicotinamide adenine dinucleotide + 1-Propanol <-> H+ + Nicotinamide adenine dinucleotide - reduced + Propanal  (cytosol)
   Genes: WP_088651159.1

2. Arsenate reductase (thioredoxin), EC 1.20.4.4
   Arsenate + Reduced thioredoxin -> Arsenite + H2O + Oxidized thioredoxin  (cytosol)
   Genes: WP_088651709.1

3. 3 hydroxyacyl CoA dehydratase  3 hydroxydodecanoyl CoA
   (S)-3-Hydroxydodecanoyl-CoA <-> H2O + Trans Dodec 2 enoyl CoA  (cytosol)
   Genes: WP_088652159.1

4. Ferredoxin : nadp reductase
   H+ + Nicotinamide adenine dinucleotide - reduced + 2 Nicotinamide adenine dinucleotide phosphate + Ferredoxin (reduced form 4:2) -> Nicotinamide adenine dinucleotide + 2 Nicotinamide adenine dinucleotide phosphate - reduced + Ferredoxin (oxidized form 4:2)  (cytosol)
   Genes: WP_088649406.1

5. Glutaredoxin reductase, EC 1.8.4.2
   Glutaredoxin (oxidized) + 2 Reduced glutathione -> Glutaredoxin (reduced) + Oxidized glutathione  (cytosol)
   Genes: WP_088648929.1

6. SCYSSL
   2 Reduced glutathione + S-Sulfo-L-cysteine <-> L-Cysteine + Oxidized glutathione + H+ + Sulfite  (cytosol)

7. Biomass reaction
   0.000215957 10-Formyltetrahydrofolate + 0.497466 L-Alanine + 0.000215957 S-Adenosyl-L-methionine + 0.286451 L-Arginine + 0.233442 L-Asparagine + 0.233442 L-Aspartate + 52.4155 ATP + 0.00504062 Calcium + 0.00504062 Chloride + 0.000557809 Coenzyme A + 9.68419e-05 Co2+ + 0.129292 CTP + 0.000686609 Cu2+ + 0.0886878 L-Cysteine + 0.0253397 DATP + 0.0261638 DCTP + 0.0261638 DGTP + 0.0253397 DTTP + 0.000215957 Flavin adenine dinucleotide oxidized + 0.00650293 Fe2+ + 0.00756142 Fe3+ + 0.254849 L-Glutamine + 0.254849 L-Glutamate + 0.59329 Glycine + 0.208303 GTP + 47.0666 H2O + 0.0917461 L-Histidine + 0.281354 L-Isoleucine + 0.189029 Potassium + 0.436303 L-Leucine + 0.332324 L-Lysine + 0.148832 L-Methionine + 0.00840103 Magnesium + 0.000215957 5,10-Methylenetetrahydrofolate + 0.000669178 Mn2+ + 9.68419e-05 Menaquinol 8 + 0.00177318 Nicotinamide adenine dinucleotide + 0.000432883 Nicotinamide adenine dinucleotide phosphate + 0.179414 L-Phenylalanine + 0.214074 L-Proline + 0.000215957 Pyridoxal 5'-phosphate + 0.000215957 Riboflavin + 0.208977 L-Serine + 0.004201 Sulfate + 0.000215957 5,6,7,8-Tetrahydrofolate + 0.000215957 Thiamine diphosphate + 0.245675 L-Threonine + 0.0550478 L-Tryptophan + 0.133541 L-Tyrosine + 0.0968419 Undecaprenyl-diphospho-N-acetylmuramoyl-(N-acetylglucosamine)-L-ala-D-glu-meso-2,6-diaminopimeloyl-D-ala-D-ala + 0.139553 UTP + 0.409798 L-Valine + 0.000330231 Zinc -> 52.2462 ADP + 52.2462 H+ + 52.242 Phosphate + 0.749462 Diphosphate  (cytosol)

8. Glutathione peroxidase
   Oxidized glutathione + 2 H2O <-> 2 Reduced glutathione + Hydrogen peroxide  (extracellular space)
   Genes: WP_088648858.1

9. 3 hydroxyacyl CoA dehydrogenase  acetoacetyl CoA
   Acetoacetyl-CoA + H+ + Nicotinamide adenine dinucleotide - reduced <-> Nicotinamide adenine dinucleotide + S 3 Hydroxybutyryl CoA  (cytosol)
   Genes: WP_088651327.1

10. 3 hydroxyacyl CoA dehydratase  3 hydroxybutanoyl CoA
   S 3 Hydroxybutyryl CoA <-> Crotonoyl-CoA + H2O  (cytosol)
   Genes: WP_088652159.1

11. HOPNTAL3, EC 4.1.3.39
   4-Hydroxy-2-oxopentanoate -> Acetaldehyde + Pyruvate  (cytosol)

12. IMP cyclohydrolase, EC 3.5.4.10
   5-Formamido-1-(5-phospho-D-ribosyl)imidazole-4-carboxamide -> H2O + IMP  (cytosol)
   Genes: WP_088649285.1

13. 3-ketoacyl-CoA thiolase, EC 2.3.1.9
   3-Oxohexanoyl-CoA + Coenzyme A -> Acetyl-CoA + Butanoyl-CoA  (cytosol)
   Genes: WP_088650813.1

14. Hydroxymethylglutaryl CoA synthase (ir), EC 2.3.3.10
   Acetoacetyl-CoA + Acetyl-CoA + H2O -> Coenzyme A + H+ + Hydroxymethylglutaryl CoA  (cytosol)

15. NADH oxidase, EC 1.6.3.3
   H+ + Nicotinamide adenine dinucleotide - reduced + O2 -> Hydrogen peroxide + Nicotinamide adenine dinucleotide  (cytosol)
   Genes: WP_088651456.1 and WP_088651742.1

16. Phosphoglycerate kinase
   3-Phospho-D-glyceroyl phosphate + ADP <-> 3-Phospho-D-glycerate + ATP  (cytosol)
   Genes: WP_088648119.1

17. Phosphoglycerate mutase, EC 5.4.2.12
   3-Phospho-D-glycerate <-> D-Glycerate 2-phosphate  (cytosol)
   Genes: WP_088649200.1 or WP_088652076.1

18. Succinyldiaminopimelate transaminase, EC 2.6.1.17
   L-Glutamate + N-Succinyl-2-L-amino-6-oxoheptanedioate -> 2-Oxoglutarate + N-Succinyl-LL-2,6-diaminoheptanedioate  (cytosol)
   Genes: WP_088652656.1

19. Xylose isomerase, EC 5.3.1.5
   D-Fructose -> D-Glucose  (cytosol)
   Genes: WP_088650661.1